Organism: Tenacibaculum maritimum NCIMB 2154. Proteins placed by automatic annotation (unreviewed entries).

Member: tRNA-guanosine(34) preQ1 transglycosylase (EC 2.4.2.29). Genes: tgt (MARIT_1389, A0A2H1E978)
  7-aminomethyl-7-carbaguanine + guanosine(34) in tRNA = 7-aminomethyl-7-carbaguanosine(34) in tRNA + guanine [RHEA:24104]
Member: S-adenosylmethionine:tRNA ribosyltransferase-isomerase (EC 2.4.99.17). Genes: queA (MARIT_0738, A0A2H1E742)
  7-aminomethyl-7-carbaguanosine(34) in tRNA + S-adenosyl-L-methionine = epoxyqueuosine(34) in tRNA + adenine + L-methionine + 2 H(+) [RHEA:32155]
Member: epoxyqueuosine reductase (EC 1.17.99.6). Genes: queG (MARIT_2966, A0A2H1EEB3)
  epoxyqueuosine(34) in tRNA + AH2 = queuosine(34) in tRNA + A + H2O [RHEA:32159]

Pathway: tRNA-queuosine biosynthesis (trna modification) in Tenacibaculum maritimum NCIMB 2154.
